9755 (GEMsforTrophicLevels): Miscellaneous
Organism: Physeter macrocephalus
99 reactions and 87 genes.

reaction | equation | compartment | EC | gene rule | PMID
HMR_5407 | CO2 + H2O ⇌ carbonate | extracellular | 4.2.1.1 | CA6 or CA5B or CA5A or CA8 or CA2 or CA3 or CA1 or CA13 or CA14 or LOC102980633 or CA12 or ENSPCTG00005017496 or CA9 or CA4 or CA7 or ENSPCTG00005022567 | 10938543, 11493685, 12713833, 12747791, 14640555, 17259996, 17504134, 17826101, 7011879, 7672338
HMR_5409: HMR 5409 | carbonate → H+ + HCO3- | extracellular | - | - | -
HMR_3955 | CO2 + H2O → H+ + HCO3- | cytosol | 4.2.1.1 | CA6 or CA5B or CA5A or CA8 or CA2 or CA3 or CA1 or CA13 or CA14 or LOC102980633 or CA12 or ENSPCTG00005017496 or CA9 or CA4 or CA7 or ENSPCTG00005022567 | -
HMR_8749 | H+ + HCO3- ⇌ carbonate | cytosol | - | - | -
HMR_5406 | CO2 + H2O ⇌ carbonate | cytosol | 4.2.1.1 | CA6 or CA5B or CA5A or CA8 or CA2 or CA3 or CA1 or CA13 or CA14 or LOC102980633 or CA12 or ENSPCTG00005017496 or CA9 or CA4 or CA7 or ENSPCTG00005022567 | 10938543, 11493685, 12713833, 12747791, 14640555, 17259996, 17504134, 17826101, 7011879, 7672338
HMR_3984 | 2 H2O2 → 2 H2O + O2 | peroxisome | 1.11.1.6 | CAT or LOC102985633 | 12054464, 1657986
HMR_4201 | H2O2 + methanol → formaldehyde + 2 H2O | cytosol | 1.11.1.6, 1.11.1.7 | ENSPCTG00005003571 or PXDN or PRDX6 or CAT or LPO or EPX | 12054464
HMR_4202 | methanol + NAD+ → formaldehyde + H+ + NADH | cytosol | 1.1.1.244 | ADH5 or ENSPCTG00005004113 or ENSPCTG00005004127 or LOC102987348 or ADH7 or ADHFE1 or PTGR3 | -
HMR_5127 | NH4+ ⇌ H+ + NH3 | cytosol | - | - | -
HMR_5128 | NH4+ ⇌ H+ + NH3 | extracellular | - | - | -
HMR_5363 | H2O + triphosphate → H+ + Pi + PPi | cytosol | 3.6.1.25 | - | 11278456
HMR_7794 | H2O + PPi → H+ + 2 Pi | nucleus | - | PPA2 or ENSPCTG00005001091 or PRUNE1 or PPA1 or LHPP or LOC102982435 | -
HMR_8617 | H2O + triphosphate → H+ + Pi + PPi | mitochondria | - | - | -
HMR_8750 | H+ + HCO3- ⇌ carbonate | mitochondria | - | - | -
HMR_8751 | CO2 + H2O ⇌ carbonate | mitochondria | 4.2.1.1 | CA5B or CA5A | -
HMR_8752 | H2O2 + methanol → formaldehyde + 2 H2O | lysosome | 1.11.1.7, 1.11.1.8, 1.11.2.2 | ENSPCTG00005003571 or PRDX6 or MPO or LPO or EPX or TPO | -
HMR_7741 | H+ + NADP+ + 2 reduced ferredoxin ⇌ NADPH + 2 oxidized ferredoxin | mitochondria | 1.18.1.2 | FDXR | -
TRDR2: Thioredoxin (Ubiquinone 10) Reductase (NADPH) | H+ + NADPH + ubiquinone → NADP+ + ubiquinol | cytosol | 1.8.1.9 | TXNRD1 | 12435734, 8577704, 8999974
TRDR3: Thioredoxin (Ubiquinone 10) Reductase (NADH) | H+ + NADH + ubiquinone → NAD+ + ubiquinol | cytosol | 1.8.1.9 | TXNRD1 | 12435734, 8577704, 8999974
r0510: Steroyl Coenzyme A, Hydrogen-Donor:Oxygen Oxidoreductase Polyunsaturated Fatty Acid Biosynthesis | 2 ferrocytochrome B5 + 2 H+ + O2 + palmitoyl-CoA → 2 ferricytochrome B5 + 2 H2O + palmitoleoyl-CoA | cytosol | 1.14.19.1 | SCD5 or SCD | 15907797, 17530838, 18286258
r0511: Steroyl Coenzyme A, Hydrogen-Donor:Oxygen Oxidoreductase Polyunsaturated Fatty Acid Biosynthesis | 2 ferrocytochrome B5 + 2 H+ + O2 + stearoyl-CoA → 2 ferricytochrome B5 + 2 H2O + oleoyl-CoA | cytosol | 1.14.19.1 | SCD5 or SCD | 15907797, 17530838, 18286258
r0707: 2-Amino-4-Hydroxy-6- (Erythro-1, 2, 3-Trihydroxypropyl) Dihydropteridine Triphosphate Phosphohydrolase (Alkaline Optimum) | 3 H2O + 6-[(1S,2R)-1,2-dihydroxy-3-triphosphooxypropyl]-7,8-dihydropterin ⇌ dihydroneopterin + 2 H+ + 3 Pi | extracellular | 3.1.3.1 | ALPL | 1730777
r0752: 3, 4-Dihydroxymandelaldehyde:NAD+ Oxidoreductase Tyrosine Metabolism | H2O + NAD+ + 3,4-dihydroxymandelaldehyde ⇌ 2 H+ + NADH + 3,4-dihydroxymandelate | mitochondria | 1.2.1.5 | ALDH3A1 or ALDH1A3 or ALDH3B1 or ENSPCTG00005014156 | 10424772, 11958479, 3466164
r0753: 3, 4-Dihydroxymandelaldehyde:NADP+ Oxidoreductase Tyrosine Metabolism | H2O + NADP+ + 3,4-dihydroxymandelaldehyde → 2 H+ + NADPH + 3,4-dihydroxymandelate | mitochondria | 1.2.1.5 | ALDH3A1 or ALDH1A3 or ALDH3B1 or ENSPCTG00005014156 | 11790142, 12604221
r0754: 3-Methoxy-4-Hydroxyphenylacetaldehyde:NAD+ Oxidoreductase Tyrosine Metabolism | H2O + NAD+ + 3-methoxy-4-hydroxyphenylacetaldehyde ⇌ 2 H+ + NADH + homovanillate | mitochondria | 1.2.1.5 | ALDH3A1 or ALDH1A3 or ALDH3B1 or ENSPCTG00005014156 | 17379813, 18621017
r0755: 3-Methoxy-4-Hydroxyphenylacetaldehyde:NADP+ Oxidoreductase Tyrosine Metabolism | H2O + NADP+ + 3-methoxy-4-hydroxyphenylacetaldehyde → 2 H+ + NADPH + homovanillate | mitochondria | 1.2.1.5 | ALDH3A1 or ALDH1A3 or ALDH3B1 or ENSPCTG00005014156 | 1898068
r0756: 3-Methoxy-4-Hydroxyphenylglycolaldehyde:NAD+ Oxidoreductase Tyrosine Metabolism | H2O + NAD+ + 3-methoxy-4-hydroxyphenylglycolaldehyde ⇌ 2 H+ + NADH + vanillylmandelate | mitochondria | 1.2.1.5 | ALDH3A1 or ALDH1A3 or ALDH3B1 or ENSPCTG00005014156 | 17379813, 18621017
r0757: 3-Methoxy-4-Hydroxyphenylglycolaldehyde:NADP+ Oxidoreductase Tyrosine Metabolism | H2O + NADP+ + 3-methoxy-4-hydroxyphenylglycolaldehyde → 2 H+ + NADPH + vanillylmandelate | mitochondria | 1.2.1.5 | ALDH3A1 or ALDH1A3 or ALDH3B1 or ENSPCTG00005014156 | 17379813, 18621017
r0774: Uroporphyrinogen I Carboxy-Lyase | 4 H+ + uroporphyrinogen I ⇌ 4 CO2 + coproporphyrinogen I | extracellular | 4.1.1.37 | UROD | 17360334
r1165: Sterol O-Acyltransferase | cholesterol + (2E)-hexadecenoyl-CoA → cholesterol-ester-palmn + CoA | endoplasmic reticulum | 2.3.1.26 | SOAT2 or SOAT1 | 2760547, 7822296, 9242919
r1186: Glycerol-3-Phosphate 1-O-Acyltransferase | sn-glycerol-3-phosphate + (2E)-hexadecenoyl-CoA → 1-acylglycerol-3P-palmn + CoA | cytosol | 2.3.1.15 | GPAT3 or GPAT4 | 12573444, 17170135, 17389595
r1411: D-Galactosyl-N-Acetyl-D-Galactosaminyl- (N-Acetylneuraminyl)-D- Galactosyl-D-Glucosylceramide Galactohydrolase | H2O + GM1 → galactose + GM2 | extracellular | 3.2.1.23 | GLB1 | 12133002, 4475632, 5810070
r1446: Acyl-CoA Oxidase | butyryl-CoA + ubiquinone → crotonyl-CoA + ubiquinol | mitochondria | 1.3.3.6 | ACOX1 or ACOX3 | 17603022, 1774065, 3597357, 6240978, 7876265
r1466: Long-Chain-Acyl Coenzyme A Dehydrogenase | gamma-linolenoyl-CoA + 4 H+ + 2 malonyl-CoA + 2 NADPH + 2 O2 → 4 CO2 + 2 CoA + dihomo-gamma-linolenoyl-CoA + 2 H2O + 2 NADP+ | endoplasmic reticulum | 2.3.1.86 | - | -
RE0702E: Dihydrolipoyl Dehydrogenase | H+ + H2O2 + thiocyanate ⇌ H2O + hypothiocyanite | extracellular | 1.8.1.4 | LPO | 11013238, 9665099
RE0702L: Dihydrolipoyl Dehydrogenase | H+ + H2O2 + thiocyanate ⇌ H2O + hypothiocyanite | lysosome | 1.8.1.4 | ENSPCTG00005003571 or PRDX6 or MPO | 11013238, 9665099
RE0702M: Dihydrolipoyl Dehydrogenase | H+ + H2O2 + thiocyanate ⇌ H2O + hypothiocyanite | mitochondria | 1.8.1.4 | BCKDHB or DLD or BCKDHA | 11013238, 9665099
RE0702N: Dihydrolipoyl Dehydrogenase | H+ + H2O2 + thiocyanate ⇌ H2O + hypothiocyanite | nucleus | 1.8.1.4 | MPO | 11013238, 9665099
RE0936E: RE0936 | H2O + beta-casomorphin ⇌ isoleucine + beta-casomorphin (1-6) | extracellular | - | ACE2 | 10969042, 11815627
RE0937E: RE0937 | H2O + neocasomorphin ⇌ isoleucine + neocasomorphin (1-5) | extracellular | 3.1.6.2 | ACE2 | 10969042, 11815627
RE0938E: RE0938 | H2O + apelin-13 ⇌ phenylalanine + apelin-(1-12) | extracellular | - | ACE2 | 10969042, 11384769, 11815627
RE2269E: Chymase | 2 H2O + kinetensin ⇌ leucine + phenylalanine + kinetensin 1-7 | extracellular | 3.4.21.39 | CMA1 | 1800960
RE2270E: Carboxypeptidase A | H2O + kinetensin ⇌ leucine + kinetensin 1-8 | extracellular | 3.4.17.1 | CPA1 or CPA5 or CPA2 or CPA6 | 1800960
RE2273E: Carboxypeptidase A | H2O + neuromedin N ⇌ leucine + neuromedin N(1-4) | extracellular | 3.4.17.1 | CPA1 or CPA5 or CPA2 or CPA6 | 1309362
RE1050C: Peroxidase | 3 H2O2 + 2 Cyanosulfurous Acid Anion → 6 H+ + 2 H2O + 2 sulfite + 2 Cyanate | cytosol | 1.11.1.7 | ENSPCTG00005003571 or PRDX6 or TPO | 11013238
RE1050E: Peroxidase | 3 H2O2 + 2 Cyanosulfurous Acid Anion → 6 H+ + 2 H2O + 2 sulfite + 2 Cyanate | extracellular | 1.11.1.7 | LPO | 11013238
RE1050L: Peroxidase | 3 H2O2 + 2 Cyanosulfurous Acid Anion → 6 H+ + 2 H2O + 2 sulfite + 2 Cyanate | lysosome | 1.11.1.7 | ENSPCTG00005003571 or PRDX6 or MPO | 11013238
RE1050N: Peroxidase | 3 H2O2 + 2 Cyanosulfurous Acid Anion → 6 H+ + 2 H2O + 2 sulfite + 2 Cyanate | nucleus | 1.11.1.7 | MPO | 11013238
RE1062M: Neurolysin | H2O + neurotensin ⇌ neurotensin 1-10 + neurotensin 11-13 | mitochondria | 3.4.24.16 | NLN | 11284698, 8869556, 9257187
RE1064C: Thimet Oligopeptidase | 2 H2O + Dynorphin B ⇌ dynorphin A-(1-5) + Dynorphin B (10-13) + Dynorphin B (6-9) | cytosol | 3.4.24.15 | - | 11284698, 8373360
RE1860E: 2',3'-Cyclic-Nucleotide 3'-Phosphodiesterase | H2O + 2,3-cyclic-UMP ⇌ H+ + 3-UMP | extracellular | 3.1.4.37 | CNP | 12225906
RE2155R: Steroid 21-Monooxygenase | H+ + NADH + O2 + allopregnanolone → H2O + NAD+ + 21-hydroxyallopregnanolone | endoplasmic reticulum | 1.14.99.10 | CYP21A2 | 12376740
RE2221C: RE2221 | H+ + NADH + O2 + 8-Dehydrocholesterol → H2O + NAD+ + 27Alpha-Hydroxy-8-Dehydrocholesterol | cytosol | - | - | 11254748, 12581873
RE2221M: RE2221 | H+ + NADH + O2 + 8-Dehydrocholesterol → H2O + NAD+ + 27Alpha-Hydroxy-8-Dehydrocholesterol | mitochondria | - | LOC102992597 | 11254748, 12581873
RE2272L: Tripeptidyl-Peptidase I | H2O + neuromedin B ⇌ neuromedin B(1-3) + neuromedin B(4-10) | lysosome | 3.4.14.9 | TPP1 | 12038963
RE2404R: Glucuronosyltransferase | UDP-glucuronate + 3-carboxy-alpha-chromanol → UDP + alpha-CEHC-glucuronide | endoplasmic reticulum | 2.4.1.17 | UGT1A1 | 10191290
RE2405R: Glucuronosyltransferase | UDP-glucuronate + gamma-carboxyethyl-hydroxychroman → UDP + gamma-CEHC-glucuronide | endoplasmic reticulum | 2.4.1.17 | UGT1A1 | 10191290
RE2444C: RE2444 | H2O + 5-Ht-Moduline ⇌ L-Leucyl-L-Serine + L-Alanyl-L-Leucine | cytosol | 2.5.1.18 | - | 10440096
RE2445E: Peptidyl-Dipeptidase A | H2O + N-acetyl-seryl-aspartyl-lysyl-proline ⇌ N-acetyl-seryl-aspartate + lysyl-proline | extracellular | 3.4.15.1 | ACE2 or LOC102985025 | 11244003
RE2474C: Quinine 3-Monooxygenase | H+ + NADPH + O2 + Diazepam → formaldehyde + H2O + NADP+ + Nordazepam | cytosol | 1.14.13.67 | - | 9586962
RE2474R: Quinine 3-Monooxygenase | H+ + NADPH + O2 + Diazepam → H2O + NADP+ + formaldehyde + Nordazepam | endoplasmic reticulum | 1.14.13.67 | ENSPCTG00005016621 | 9586962
RE2513E: Peroxidase | chloride + H+ + H2O2 ⇌ H2O + hypochlorite | extracellular | 1.11.1.7 | LPO | 10753880
RE2514E: Peroxidase | H+ + nitrite + hypochlorite ⇌ H2O + nitryl-chloride | extracellular | 1.11.1.7 | LPO | 9450756
RE2513L: Peroxidase | H+ + H2O2 + chloride ⇌ H2O + hypochlorite | lysosome | 1.11.1.7 | ENSPCTG00005003571 or PRDX6 or MPO | 10753880
RE2514L: Peroxidase | H+ + hypochlorite + nitrite ⇌ H2O + nitryl-chloride | lysosome | 1.11.1.7 | ENSPCTG00005003571 or PRDX6 or MPO | 9450756
RE2513N: Peroxidase | H+ + H2O2 + chloride ⇌ H2O + hypochlorite | nucleus | 1.11.1.7 | MPO | 10753880
RE2514N: Peroxidase | H+ + hypochlorite + nitrite ⇌ H2O + nitryl-chloride | nucleus | 1.11.1.7 | MPO | 9450756
RE2541E: Beta-Glucuronidase | H2O + gamma-CEHC-glucuronide ⇌ H+ + glucuronate + gamma-carboxyethyl-hydroxychroman | extracellular | 3.2.1.31 | KL | 10191290
RE3381E: Beta-Glucuronidase | H2O + alpha-CEHC-glucuronide ⇌ H+ + glucuronate + 3-carboxy-alpha-chromanol | extracellular | 3.2.1.31 | KL | 10191290, 10690708, 11087858, 11818531
RE2541L: Beta-Glucuronidase | H2O + gamma-CEHC-glucuronide ⇌ glucuronate + H+ + gamma-carboxyethyl-hydroxychroman | lysosome | 3.2.1.31 | GUSB or LOC114483950 | 10191290
RE3381L: Beta-Glucuronidase | H2O + alpha-CEHC-glucuronide ⇌ glucuronate + H+ + 3-carboxy-alpha-chromanol | lysosome | 3.2.1.31 | GUSB or LOC114483950 | 10191290, 10690708, 11087858, 11818531
RE2622C: Glucuronosyltransferase | UDP-glucuronate + 2-Hydroxyamino-3,8-Dimethylimidazo[4,5-F]Quinoxaline → H+ + UDP + 2-Hydroxyamino-Meiqx-N2-(Beta-1-Glucosiduronyl)-2-Hydroxyamino-3,8-Dimethylimidazo[4,5-F]Quinoxaline | cytosol | 2.4.1.17 | UGT1A1 | 10537291
RE2622R: Glucuronosyltransferase | UDP-glucuronate + 2-Hydroxyamino-3,8-Dimethylimidazo[4,5-F]Quinoxaline → H+ + UDP + 2-Hydroxyamino-Meiqx-N2-(Beta-1-Glucosiduronyl)-2-Hydroxyamino-3,8-Dimethylimidazo[4,5-F]Quinoxaline | endoplasmic reticulum | 2.4.1.17 | UGT1A1 | 10537291
RE2852C | 3 DHA + 5 H+ + 5 O2- → 3 10-peroxy-docosahexaenoate + 4 H2O | cytosol | - | - | 10694406
RE3515C: RE3515 | 3-(Methylthio)Propionate ⇌ Methanethiol + Acrylate | cytosol | 1.14.13.30 | - | 479166
PCSF: P-Cresol Sulfate Formation from P-Cresol | PAPS + P-Cresol → PAP + P-Cresol Sulfate | cytosol | - | LOC102978307 | 19667173, 22306194
INDOXYLF: Indoxyl Formation from Indole | H2O + NADP+ + Indole → 2 H+ + NADPH + Indoxyl | cytosol | - | ENSPCTG00005019703 or LOC102993260 | 11808865, 12064372, 21343587
INDSF: Indoxyl Sulfate Formation from Indoxyl | PAPS + Indoxyl → PAP + Indoxyl Sulfate | cytosol | - | LOC102978307 | 11808865, 12064372, 21343587
BANDMT: Band Membrane Protein-Methyltransferase | SAM + Band Membrane Protein (Universal, Erythrocyte --> 2.1,3,4.1) ⇌ H+ + SAH + Band Membrane Protein (Methylated, Universal, Erythrocyte -> 2.1,3,4.1) | cytosol | - | - | 21749716
OAADC: Oxaloacetate Decarboxylase | H+ + OAA → CO2 + pyruvate | cytosol | 1.1.1.38, 1.1.1.40, 4.1.1.3 | - | -
S2L2N2M2Mtl: Transport of De-Fuc Form of Pa6, Lysosomal | de-Fuc form of PA6 (wo peptide linkage) [cytosol] ⇌ de-Fuc form of PA6 (wo peptide linkage) [lysosome] | several | - | - | -
HMR_10070 | oxidized dithiothreitol + 3-hydroxy-2-methyl-3-phytyl-2,3-dihydronaphthoquinone → dithiothreitol + 2,3-epoxy-2,3-dihydro-2-methyl-3-phytyl-1,4-naphthoquinone | cytosol | - | - | -
r1431: 2-Deoxyuridine 5-Diphosphate:Oxidized-Thioredoxin 2-Oxidoreductase | dADP + H2O + oxidized thioredoxin → ADP + thioredoxin | mitochondria | 1.17.4.1 | ((ENSPCTG00005000450 or RRM2 or ENSPCTG00005022496) and RRM2B and RRM1 and TXN2) or ((ENSPCTG00005000450 or RRM2 or ENSPCTG00005022496) and (TXN or LOC102984303) and RRM2B and RRM1) | 5553404, 5671058
r1433: NADPH:Oxidized-Thioredoxin Oxidoreductase | NADP+ + thioredoxin → H+ + NADPH + oxidized thioredoxin | mitochondria | 1.8.1.9 | TXNRD2 or TXNRD1 | 5553404, 5671058
r1432: 2-Deoxyuridine 5-Diphosphate:Oxidized-Thioredoxin 2-Oxidoreductase | dGDP + H2O + oxidized thioredoxin → GDP + thioredoxin | mitochondria | 1.17.4.1 | ((ENSPCTG00005000450 or RRM2 or ENSPCTG00005022496) and RRM2B and RRM1 and TXN2) or ((ENSPCTG00005000450 or RRM2 or ENSPCTG00005022496) and (TXN or LOC102984303) and RRM2B and RRM1) | 5553404, 5671058
Boundary reactions, extracellular, both ways: PI pool; 12(S)-HHT; 5-S-glutathionyl-L-dopa; 5-S-Cysteinylglycine Dopa; 5-S-cysteinyldopa; Galactosyl Glucosyl Ceramide; GA1; GM1alpha; GM2alpha; Ganglioside Gm1; GM1b; GD1b; GT1b; NADH.

Genes: CA6, CA5B, CA5A, CA8, CA2, CA3, CA1, CA13, CA14, LOC102980633, CA12, ENSPCTG00005017496, CA9, CA4, CA7, ENSPCTG00005022567, CAT, LOC102985633, ENSPCTG00005003571, PXDN, PRDX6, LPO, EPX, ADH5, ENSPCTG00005004113, ENSPCTG00005004127, LOC102987348, ADH7, ADHFE1, PTGR3, PPA2, ENSPCTG00005001091, PRUNE1, PPA1, LHPP, LOC102982435, MPO, TPO, FDXR, TXNRD1, SCD5, SCD, ALPL, ALDH3A1, ALDH1A3, ALDH3B1, ENSPCTG00005014156, UROD, SOAT2, SOAT1, GPAT3, GPAT4, GLB1, ENSPCTG00005000450, RRM2, ENSPCTG00005022496, RRM2B, RRM1, TXN2, TXN, LOC102984303, TXNRD2, ACOX1, ACOX3, BCKDHB, DLD, BCKDHA, ACE2, NLN, CNP, CYP21A2, LOC102992597, CMA1, CPA1, CPA5, CPA2, CPA6, TPP1, UGT1A1, LOC102985025, ENSPCTG00005016621, KL, GUSB, LOC114483950, LOC102978307, ENSPCTG00005019703, LOC102993260